Heme O biosynthesis in Acinetobacter equi

Class: Porphyrin-containing compound metabolism. Proteins placed by automatic annotation (unreviewed entries).

Sub-pathway: heme O from protoheme
Step 1 of 1: heme o synthase (EC 2.5.1.141). Genes: cyoE (AOY20_13100, A0A0N9W3J4)
  heme b + (2E,6E)-farnesyl diphosphate + H2O = Fe(II)-heme o + diphosphate [RHEA:28070]
